MapMan bin: Cell cycle organisation > mitosis and meiosis > meiotic recombination > meiotic double strand break initiation > meiotic topoisomerase-VI complex
Species: Ananas comosus
Database: MapMan bin assignment (PLAZA 5.0)
Identifier: 13.3.5.2.1
Parent bin: Cell cycle organisation > mitosis and meiosis > meiotic recombination > meiotic double strand break initiation
Child terms with annotated genes: Cell cycle organisation > mitosis and meiosis > meiotic recombination > meiotic double strand break initiation > meiotic topoisomerase-VI complex > component b/MTOP6b (1); Cell cycle organisation > mitosis and meiosis > meiotic recombination > meiotic double strand break initiation > meiotic topoisomerase-VI complex > accessory component MIDGET (1); Cell cycle organisation > mitosis and meiosis > meiotic recombination > meiotic double strand break initiation > meiotic topoisomerase-VI complex > accessory component RHL1 (1)

Cell cycle organisation > mitosis and meiosis > meiotic recombination > meiotic double strand break initiation > meiotic topoisomerase-VI complex > component b/MTOP6b (1):
- Aco012761

Cell cycle organisation > mitosis and meiosis > meiotic recombination > meiotic double strand break initiation > meiotic topoisomerase-VI complex > accessory component MIDGET (1):
LOC109711197

Cell cycle organisation > mitosis and meiosis > meiotic recombination > meiotic double strand break initiation > meiotic topoisomerase-VI complex > accessory component RHL1 (1):
- Aco009261
